Pyridoxal phosphate biosynthesis in Selenobaculum gbiensis ICN-92133

Genome GCF_030273445.1 (Negativicutes); 5 of 8 orthologous groups present.

- PdxB, 4-phosphoerythronate dehydrogenase (COG1052; EC 1.1.1.290): P3F81_RS08335 (WP_147669963.1, 318 aa)
  4-phospho-D-erythronate + NAD(+) = (R)-3-hydroxy-2-oxo-4-phosphooxybutanoate + NADH + H(+)
- dxs, Deoxyxylulose-5-phosphate synthase (COG1154; EC 2.2.1.7): P3F81_RS06970 (WP_147669043.1, 629 aa)
  D-glyceraldehyde 3-phosphate + pyruvate + H(+) = 1-deoxy-D-xylulose 5-phosphate + CO2
- pdxK, Pyridoxal/pyridoxine/pyridoxamine kinase (COG2240; EC 2.7.1.35): P3F81_RS01280 (WP_147667090.1, 283 aa)
  pyridoxal + ATP = pyridoxal 5'-phosphate + ADP + H(+)
- SNZ1, Pyridoxal 5'-phosphate synthase subunit PdxS (COG0214; EC 4.3.3.6): P3F81_RS09750 (WP_147670823.1, 292 aa)
  aldehydo-D-ribose 5-phosphate + D-glyceraldehyde 3-phosphate + L-glutamine = pyridoxal 5'-phosphate + L-glutamate + phosphate + 3 H2O + H(+)
- SNZ2, Pyridoxal 5'-phosphate synthase subunit PdxT (glutamine amidotransferase) (COG0311; EC 4.3.3.6): P3F81_RS09755 (WP_147670824.1, 190 aa)
  aldehydo-D-ribose 5-phosphate + D-glyceraldehyde 3-phosphate + L-glutamine = pyridoxal 5'-phosphate + L-glutamate + phosphate + 3 H2O + H(+)
Not found in this genome: pdxA (COG1995), pdxJ (COG0854), pdxH (COG0259)
